Organism: Diutina rugosa. Proteins placed by automatic annotation (unreviewed entries).

Other members. Genes: DIURU_005185 (A0A642UEJ7)

Pathway: S-adenosylmethioninamine biosynthesis (amine and polyamine biosynthesis) in Diutina rugosa.
